Organism: Fragaria vesca
Source: MapMan bin assignment (PLAZA 5.0)

Genes assigned to this bin (1):
- FvH4_1g16212

MapMan bin: Coenzyme metabolism > NAD/NADP biosynthesis > Preiss-Handler salvage pathway > nicotinate phosphoribosyltransferase (NAPRT)
Identifier: 7.9.2.2
Parent bin: Coenzyme metabolism > NAD/NADP biosynthesis > Preiss-Handler salvage pathway
